Organism: Cynara cardunculus var. scolymus

Inferred computationally, by protein orthology, from the curated rice pathway; names of forms and residue numbers follow that pathway's proteins.

Steps, following the curated links (steps without a link are placed after those that make their inputs):

(1) Glycine hydroxymethyltransferase II
Equation: 5,10-methylene-THF + Gly + H2O => L-Ser + THF
Takes place in: cytosol
Where:
  5,10-methylene-THF = (6R)-5,10-methylenetetrahydrofolic acid
  Gly = glycine zwitterion
  L-Ser = L-serine zwitterion
  THF = (6S)-5,6,7,8-tetrahydrofolate(2-)
Follows, from another pathway: dihydrofolate reductase

(2) Formate--tetrahydrofolate ligase
Equation: THF + ATP + HCOOH => ADP + Pi + 10-formyl-THF
Takes place in: cytosol
Catalyst: Homologues of formate--tetrahydrofolate ligase (LOC_OS09G27420.1), formate-tetrahydrofolate ligase activity (EC 6.3.4.3)
Where:
  HCOOH = formate
  10-formyl-THF = 10-formyltetrahydrofolate(2-)
  Homologues of formate--tetrahydrofolate ligase (LOC_OS09G27420.1) = any of Ccrd_012177, Ccrd_021507
Follows, from another pathway: Glycine hydroxymethyltransferase
Next: step 3

(3) an N10-formyl-tetrahydrofolate+L-glutamate+ATP->an N10-formyl-tetrahydrofolate+ADP+phosphate
Equation: an N10-formyl-tetrahydrofolate + L-Glu + ATP => an N10-formyl-tetrahydrofolate + ADP + Pi
Takes place in: cytosol
Catalyst: tetrahydrofolate synthase, tetrahydrofolylpolyglutamate synthase activity (EC 6.3.2.17)
Where:
  L-Glu = L-glutamate(1-)
  tetrahydrofolate synthase = any of Ccrd_022335, Ccrd_002523

(4) folylpolyglutamate synthetase
Equation: ATP + a tetrahydrofolate polyglutamate + L-Glu => ADP + Pi + a tetrahydrofolate polyglutamate
Takes place in: cytosol
Catalyst: tetrahydrofolate synthase, tetrahydrofolylpolyglutamate synthase activity (EC 6.3.2.17)
Follows, from another pathway: Glycine hydroxymethyltransferase; dihydrofolate reductase

(5) a 5,10-methylene-tetrahydrofolate+L-glutamate+ATP->a 5,10-methylene-tetrahydrofolate+phosphate+ADP
Equation: 5,10-methylenetetrahydrofolate(2-) + L-Glu + ATP => 5,10-methylenetetrahydrofolate(2-) + Pi + ADP
Takes place in: cytosol
Catalyst: tetrahydrofolate synthase, tetrahydrofolylpolyglutamate synthase activity (EC 6.3.2.17)
Where:
  5,10-methylenetetrahydrofolate(2-) = (6R)-5,10-methylenetetrahydrofolate(2-)
Follows, from another pathway: Glycine hydroxymethyltransferase

Genes (4): Ccrd_002523, Ccrd_012177, Ccrd_021507, Ccrd_022335

Pathway: Folate polyglutamylation I
Plant Reactome R-CCD-1119617; GO: tetrahydrofolylpolyglutamate biosynthetic process (GO:0046901)

Parent pathway: Cofactor biosyntheses